Organism: Digitaria exilis

Inferred computationally, by protein orthology, from the curated rice pathway; names of forms and residue numbers follow that pathway's proteins.

Steps:

Step 1. Cellulose synthase (UDP-forming)
UDP-Glc [cytosol] + (1,4-beta-D-glucan) [plant-type cell wall] => UDP [cytosol] + (1,4-beta-D-glucan) [plant-type cell wall]
Catalysed by: cellulose synthase [plasma membrane], cellulose synthase (UDP-forming) activity (EC 2.4.1.12)
Where:
  UDP-Glc = UDP-alpha-D-glucose(2-)
  cellulose synthase = any of Homologues of CESA1 - cellulose synthase A1 (LOC_OS05G08370.1), Homologues of CSLD3 - cellulose synthase-like protein D3 (LOC_OS08G25710.1), Homologues of CSLD1, Homologues of CSLD5 - cellulose synthase-like protein D5 (LOC_OS06G22980.1), Homologues of CESA4 - cellulose synthase A4 (LOC_OS01G54620.1), Homologues of CESA9 - cellulose synthase A9 (LOC_OS09G25490.1), Homologues of CSLD4 - cellulose synthase-like protein D4 (LOC_OS12G36890.1), Homologues of CSLD2 - cellulose synthase-like protein D 2 (LOC_OS06G02180.1), Homologues of CESA8 - cellulose synthase A8 (LOC_OS07G10770.1), Homologues of CESA2 - cellulose synthase A2 (LOC_OS03G59340.1), Homologues of CESA7 - cellulose synthase A7 (LOC_OS10G32980.1)
  Homologues of CESA1 - cellulose synthase A1 (LOC_OS05G08370.1) = any of Dexi3B01G0013320, Dexi4B01G0017420, Dexi4A01G0017790, Dexi3A01G0013040
  Homologues of CSLD3 - cellulose synthase-like protein D3 (LOC_OS08G25710.1) = any of Dexi6B01G0009640, DexiUA01G0023160, Dexi6A01G0011560
  Homologues of CSLD1 = any of Dexi9B01G0026680, Dexi9A01G0027760
  Homologues of CSLD5 - cellulose synthase-like protein D5 (LOC_OS06G22980.1) = any of Dexi4B01G0013850, Dexi4A01G0013810
  Homologues of CESA4 - cellulose synthase A4 (LOC_OS01G54620.1) = any of Dexi5B01G0027240, Dexi5A01G0027000
  Homologues of CESA9 - cellulose synthase A9 (LOC_OS09G25490.1) = any of Dexi2B01G0016800, Dexi2A01G0017850
  Homologues of CSLD4 - cellulose synthase-like protein D4 (LOC_OS12G36890.1) = any of Dexi3A01G0032110, Dexi3B01G0033570
  Homologues of CSLD2 - cellulose synthase-like protein D 2 (LOC_OS06G02180.1) = any of Dexi4A01G0000750, Dexi4B01G0000840
  Homologues of CESA8 - cellulose synthase A8 (LOC_OS07G10770.1) = any of Dexi2B01G0006620, Dexi2A01G0007190
  Homologues of CESA2 - cellulose synthase A2 (LOC_OS03G59340.1) = any of Dexi9B01G0003920, DexiUA01G0016990, Dexi9A01G0004240
  Homologues of CESA7 - cellulose synthase A7 (LOC_OS10G32980.1) = any of Dexi9B01G0020610, Dexi9A01G0021080

Members (26): Dexi2A01G0007190, Dexi2A01G0017850, Dexi2B01G0006620, Dexi2B01G0016800, Dexi3A01G0013040, Dexi3A01G0032110, Dexi3B01G0013320, Dexi3B01G0033570, Dexi4A01G0000750, Dexi4A01G0013810, Dexi4A01G0017790, Dexi4B01G0000840, Dexi4B01G0013850, Dexi4B01G0017420, Dexi5A01G0027000, Dexi5B01G0027240, Dexi6A01G0011560, Dexi6B01G0009640, Dexi9A01G0004240, Dexi9A01G0021080, Dexi9A01G0027760, Dexi9B01G0003920, Dexi9B01G0020610, Dexi9B01G0026680, DexiUA01G0016990, DexiUA01G0023160

These steps make up the pathway: Cellulose biosynthesis
Plant Reactome R-DEX-1119314; GO: cellulose biosynthetic process (GO:0030244)

Part of: Carbohydrate metabolism